Organism: Serratia odorifera DSM 4582. Proteins placed by automatic annotation (unreviewed entries).

Sub-pathway: UMP from uridine
Step 1 of 1: uridine/cytidine kinase (EC 2.7.1.48). Genes: udk (HMPREF0758_4577, D4E8S7)
  uridine + ATP = UMP + ADP + H(+) [RHEA:16825]
  cytidine + ATP = CMP + ADP + H(+) [RHEA:24674]

Sub-pathway: uracil from uridine (phosphorylase route)
Step 1 of 1: uridine phosphorylase (EC 2.4.2.3); pyrimidine-nucleoside phosphorylase (EC 2.4.2.2). Genes: udp (HMPREF0758_1630, D4E0D0)
  uridine + phosphate = alpha-D-ribose 1-phosphate + uracil [RHEA:24388]

Sub-pathway: UMP from uracil
Step 1 of 1: uracil phosphoribosyltransferase (EC 2.4.2.9). Genes: upp (HMPREF0758_2592, D4E342)
  UMP + diphosphate = 5-phospho-alpha-D-ribose 1-diphosphate + uracil [RHEA:13017]

Pathway: UMP biosynthesis via salvage pathway (pyrimidine metabolism) in Serratia odorifera DSM 4582.
